UDP-N-acetyl-alpha-D-glucosamine biosynthesis in Gordonia hirsuta DSM 44140 = NBRC 16056

Class: Nucleotide-sugar biosynthesis. Proteins placed by automatic annotation (unreviewed entries).

Sub-pathway: UDP-N-acetyl-alpha-D-glucosamine from N-acetyl-alpha-D-glucosamine 1-phosphate
Step 1 of 1: UDP-N-acetylglucosamine diphosphorylase (EC 2.7.7.23); glucosamine-1-phosphate N-acetyltransferase (EC 2.3.1.157). Genes: glmU (GOHSU_19_00070, L7LBI5)
  N-acetyl-alpha-D-glucosamine 1-phosphate + UTP + H(+) = UDP-N-acetyl-alpha-D-glucosamine + diphosphate [RHEA:13509]
  alpha-D-glucosamine 1-phosphate + acetyl-CoA = N-acetyl-alpha-D-glucosamine 1-phosphate + CoA + H(+) [RHEA:13725]
